Regulon: F511_28945 targets
Species: Dorcoceras hygrometricum
Database: PlantRegMap
Method: promoter scan with the factor's binding motif, no further support

Genes with the motif in their promoter (1254):
F511_07889, F511_39742, F511_34137, F511_23036, F511_20132, F511_10414, F511_03730, F511_46806, F511_43668, F511_46875, F511_30069, F511_09817, F511_46064, F511_37772, F511_45931, F511_47468, F511_23685, F511_38501, F511_11161, F511_30692, F511_15864, F511_44546, F511_07522, F511_46509, F511_13082,
F511_16428, F511_36913, F511_38908, F511_41333, F511_44550, F511_43908, F511_39866, F511_23472, F511_17468, F511_07452, F511_39760, F511_44587, F511_36134, F511_33947, F511_16494, F511_26318, F511_21309, F511_28686, F511_13359, F511_34660, F511_42687, F511_43582, F511_38833, F511_23168, F511_41021,
F511_04438, F511_27923, F511_02560, F511_39219, F511_27537, F511_37771, F511_06350, F511_30118, F511_16966, F511_41940, F511_13952, F511_42438, F511_22374, F511_37472, F511_29988, F511_34943, F511_18933, F511_09881, F511_39261, F511_23128, F511_16809, F511_14550, F511_34571, F511_44911, F511_03719,
F511_30018, F511_14885, F511_41244, F511_32197, F511_38851, F511_24439, F511_32607, F511_07263, F511_38623, F511_27964, F511_35462, F511_21520, F511_43734, F511_15001, F511_07973, F511_29054, F511_23546, F511_45518, F511_01347, F511_08230, F511_40262, F511_26802, F511_35049, F511_19404, F511_33847,
F511_16693, F511_42956, F511_17011, F511_04238, F511_00763, F511_11411, F511_20619, F511_45538, F511_14764, F511_03605, F511_19415, F511_30560, F511_09793, F511_46649, F511_32834, F511_28629, F511_19310, F511_31091, F511_13963, F511_46222, F511_29052, F511_34757, F511_18021, F511_47591, F511_16170,
F511_29617, F511_34274, F511_33806, F511_31299, F511_46108, F511_13422, F511_30990, F511_18917, F511_29895, F511_42828, F511_43312, F511_22366, F511_15875, F511_19813, F511_42567, F511_28458, F511_41814, F511_39791, F511_42522, F511_12710, F511_43808, F511_32738, F511_23007, F511_43836, F511_02555,
F511_40808, F511_30796, F511_42193, F511_32031, F511_38351, F511_08870, F511_07834, F511_32450, F511_33154, F511_15846, F511_27740, F511_26825, F511_41800, F511_11165, F511_37469, F511_32797, F511_35754, F511_11239, F511_46535, F511_36918, F511_09932, F511_08701, F511_07949, F511_24277, F511_40994,
F511_30103, F511_39383, F511_26267, F511_42728, F511_27683, F511_41846, F511_30773, F511_13769, F511_02978, F511_05026, F511_42525, F511_32372, F511_06946, F511_40037, F511_18853, F511_09288, F511_44494, F511_06702, F511_46214, F511_30154, F511_40354, F511_08220, F511_36558, F511_45102, F511_20252,
F511_18303, F511_35265, F511_30835, F511_13834, F511_31770, F511_06598, F511_14981, F511_26457, F511_28576, F511_07585, F511_40022, F511_32172, F511_44995, F511_36534, F511_38934, F511_35227, F511_37318, F511_42128, F511_30485, F511_04517, F511_30307, F511_21535, F511_40663, F511_40331, F511_24430,
F511_46693, F511_46488, F511_03942, F511_40720, F511_27027, F511_42073, F511_45072, F511_39870, F511_38007, F511_13546, F511_12464, F511_03570, F511_46204, F511_20419, F511_43782, F511_20615, F511_39817, F511_21220, F511_11005, F511_35066, F511_45768, F511_43564, F511_41722, F511_16591, F511_20900,
F511_34756, F511_45468, F511_46457, F511_40849, F511_31300, F511_18745, F511_31092, F511_23139, F511_08343, F511_14309, F511_18821, F511_39792, F511_46206, F511_17358, F511_35302, F511_33421, F511_34505, F511_16182, F511_44075, F511_41693, F511_43900, F511_43374, F511_23264, F511_29760, F511_13427,
F511_14664, F511_18085, F511_39912, F511_36103, F511_16171, F511_14160, F511_26860, F511_07857, F511_43881, F511_41487, F511_45088, F511_37470, F511_33233, F511_44321, F511_17511, F511_40889, F511_26776, F511_22617, F511_46650, F511_16090, F511_33637, F511_06586, F511_15426, F511_45972, F511_31769,
F511_35804, F511_09145, F511_31660, F511_03870, F511_30105, F511_46037, F511_25587, F511_23991, F511_40560, F511_32312, F511_28350, F511_06704, F511_38313, F511_23132, F511_24436, F511_17554, F511_25744, F511_31535, F511_17994, F511_17813, F511_26976, F511_39945, F511_47234, F511_16706, F511_34458,
F511_34192, F511_08096, F511_18999, F511_10934, F511_38042, F511_40537, F511_34575, F511_42608, F511_45615, F511_12014, F511_21592, F511_24928, F511_39594, F511_02944, F511_41074, F511_45830, F511_27864, F511_44330, F511_06707, F511_46014, F511_12966, F511_47015, F511_42797, F511_36332, F511_32310,
F511_43561, F511_07163, F511_11050, F511_07502, F511_26495, F511_28219, F511_44728, F511_16300, F511_26183, F511_38513, F511_33034, F511_39497, F511_44038, F511_18093, F511_25038, F511_10778, F511_44289, F511_28845, F511_36245, F511_44152, F511_06848, F511_14078, F511_43536, F511_23998, F511_30035,
F511_28630, F511_01116, F511_33808, F511_44996, F511_34393, F511_16389, F511_44787, F511_05038, F511_17840, F511_30089, F511_14983, F511_39488, F511_03919, F511_37504, F511_25177, F511_44882, F511_17854, F511_34680, F511_12709, F511_43535, F511_14994, F511_37463, F511_12311, F511_43628, F511_27735,
F511_30178, F511_43810, F511_23144, F511_31857, F511_34085, F511_30545, F511_42858, F511_10738, F511_06592, F511_18703, F511_25451, F511_34549, F511_35181, F511_41008, F511_41887, F511_41177, F511_31638, F511_43306, F511_27356, F511_42889, F511_12596, F511_05931, F511_36984, F511_08725, F511_19840,
F511_27656, F511_04305, F511_16995, F511_41155, F511_15002, F511_07194, F511_08383, F511_45124, F511_23571, F511_19209, F511_30672, F511_15351, F511_30606, F511_05759, F511_28823, F511_44170, F511_30346, F511_29677, F511_43569, F511_45752, F511_45090, F511_01182, F511_28355, F511_44364, F511_12497,
F511_26596, F511_38088, F511_20510, F511_26671, F511_16596, F511_36471, F511_39232, F511_00770, F511_45228, F511_40033, F511_36993, F511_44476, F511_12045, F511_37816, F511_18534, F511_25108, F511_41673, F511_39070, F511_25612, F511_41135, F511_37537, F511_18178, F511_43512, F511_12233, F511_21772,
F511_46031, F511_42433, F511_15126, F511_42995, F511_21622, F511_44722, F511_29100, F511_07836, F511_45413, F511_29384, F511_16557, F511_27747, F511_23272, F511_42184, F511_23855, F511_47029, F511_04297, F511_24467, F511_28459, F511_45358, F511_38644, F511_47080, F511_07206, F511_43036, F511_38787,
F511_42000, F511_12639, F511_15204, F511_40759, F511_43851, F511_34368, F511_46883, F511_45547, F511_46545, F511_37600, F511_18624, F511_09367, F511_26537, F511_03983, F511_04249, F511_30583, F511_08182, F511_12922, F511_25726, F511_32512, F511_31244, F511_30680, F511_42867, F511_45218, F511_17563,
F511_03955, F511_41138, F511_32778, F511_29216, F511_35637, F511_43008, F511_05678, F511_35405, F511_19708, F511_09089, F511_28641, F511_43996, F511_28349, F511_30366, F511_33560, F511_27791, F511_13086, F511_10540, F511_42394, F511_18006, F511_30924, F511_35683, F511_37808, F511_43619, F511_10227,
F511_20450, F511_18817, F511_29394, F511_46209, F511_01815, F511_21111, F511_20511, F511_00161, F511_15288, F511_36350, F511_43952, F511_28953, F511_31071, F511_23363, F511_45493, F511_46793, F511_19877, F511_26933, F511_12726, F511_36018, F511_08020, F511_29098, F511_29364, F511_41289, F511_07879,
F511_28086, F511_22507, F511_24025, F511_43580, F511_20116, F511_27789, F511_38292, F511_46498, F511_25500, F511_22610, F511_22469, F511_15174, F511_21882, F511_33708, F511_29047, F511_28278, F511_30319, F511_09479, F511_12026, F511_44500, F511_20340, F511_46356, F511_33780, F511_39989, F511_31784,
F511_17512, F511_46436, F511_29245, F511_16290, F511_20024, F511_14308, F511_17214, F511_43893, F511_31946, F511_46966, F511_38246, F511_23339, F511_35998, F511_40457, F511_12582, F511_19331, F511_10101, F511_42019, F511_12829, F511_30980, F511_02733, F511_31337, F511_08677, F511_30591, F511_26940,
F511_35378, F511_24253, F511_30668, F511_40060, F511_17513, F511_43897, F511_23029, F511_20648, F511_24596, F511_39974, F511_25653, F511_41111, F511_29048, F511_09203, F511_20287, F511_01179, F511_10847, F511_32432, F511_27451, F511_43099, F511_28301, F511_24437, F511_21214, F511_41891, F511_26332,
F511_16619, F511_33180, F511_09855, F511_36618, F511_28898, F511_45807, F511_16999, F511_31617, F511_08425, F511_33403, F511_41357, F511_34537, F511_21294, F511_18998, F511_47524, F511_18982, F511_33094, F511_08326, F511_34408, F511_15745, F511_17004, F511_20449, F511_03564, F511_44896, F511_46923,
F511_38528, F511_21858, F511_02711, F511_46510, F511_23215, F511_41245, F511_10139, F511_28906, F511_10577, F511_44845, F511_40130, F511_21121, F511_41157, F511_09802, F511_32886, F511_09974, F511_20695, F511_35638, F511_36063, F511_26984, F511_08670, F511_39063, F511_31757, F511_35088, F511_21250,
F511_14491, F511_31176, F511_45609, F511_21391, F511_41352, F511_45812, F511_17240, F511_12292, F511_45431, F511_36170, F511_44801, F511_06591, F511_33026, F511_25211, F511_42950, F511_24419, F511_06429, F511_04239, F511_04563, F511_26253, F511_19673, F511_00774, F511_26545, F511_32689, F511_23361,
F511_38368, F511_34708, F511_42353, F511_29686, F511_34218, F511_39515, F511_04208, F511_32739, F511_35065, F511_10806, F511_45417, F511_27840, F511_21808, F511_31222, F511_35584, F511_40901, F511_34983, F511_38778, F511_11913, F511_26687, F511_08713, F511_27924, F511_46642, F511_12204, F511_17266,
F511_41172, F511_36597, F511_19230, F511_18701, F511_47496, F511_22119, F511_08134, F511_11720, F511_01210, F511_25080, F511_43679, F511_35621, F511_40135, F511_44876, F511_42031, F511_13199, F511_36102, F511_20591, F511_20538, F511_28669, F511_25713, F511_03565, F511_15865, F511_22503, F511_37696,
F511_45026, F511_17931, F511_12612, F511_07904, F511_18436, F511_33733, F511_16298, F511_34152, F511_45040, F511_16905, F511_30943, F511_34755, F511_29375, F511_13842, F511_43357, F511_08097, F511_45704, F511_45708, F511_36523, F511_39933, F511_36346, F511_06962, F511_11088, F511_26880, F511_32678,
F511_33434, F511_27618, F511_04981, F511_22691, F511_44035, F511_46326, F511_24403, F511_31005, F511_35833, F511_26510, F511_47389, F511_24164, F511_44715, F511_14798, F511_38183, F511_29268, F511_21907, F511_25622, F511_35367, F511_19096, F511_30669, F511_36970, F511_15348, F511_41274, F511_31970,
F511_44196, F511_25826, F511_26784, F511_18345, F511_42372, F511_34796, F511_20533, F511_33797, F511_34431, F511_44635, F511_45949, F511_41506, F511_25389, F511_35823, F511_05081, F511_37740, F511_27694, F511_12203, F511_25290, F511_09292, F511_43872, F511_30783, F511_33580, F511_28131, F511_45496,
F511_21758, F511_47390, F511_15027, F511_35103, F511_33570, F511_16161, F511_39589, F511_33042, F511_26042, F511_40793, F511_40166, F511_12340, F511_46016, F511_25412, F511_45443, F511_40024, F511_43601, F511_30088, F511_43856, F511_03929, F511_43261, F511_23443, F511_40978, F511_44625, F511_07661,
F511_06575, F511_37435, F511_42109, F511_40972, F511_12970, F511_21215, F511_37050, F511_13626, F511_28788, F511_08795, F511_44183, F511_31630, F511_20702, F511_39611, F511_40084, F511_19418, F511_24331, F511_27172, F511_32853, F511_45420, F511_34735, F511_35172, F511_46393, F511_44175, F511_43784,
F511_26202, F511_38838, F511_16278, F511_41782, F511_39169, F511_05443, F511_45046, F511_02650, F511_34562, F511_32274, F511_38667, F511_26737, F511_02674, F511_19531, F511_40933, F511_22785, F511_33244, F511_43892, F511_20289, F511_20516, F511_24479, F511_34559, F511_43212, F511_31089, F511_06070,
F511_40516, F511_30045, F511_43513, F511_31099, F511_16508, F511_42616, F511_43631, F511_18996, F511_25059, F511_22052, F511_40930, F511_39908, F511_05856, F511_33611, F511_10894, F511_24124, F511_35486, F511_06287, F511_24041, F511_13441, F511_05774, F511_32867, F511_15758, F511_12607, F511_46302,
F511_27610, F511_17102, F511_16125, F511_45671, F511_38863, F511_12284, F511_09077, F511_28796, F511_08001, F511_32007, F511_20775, F511_06802, F511_16005, F511_10228, F511_15406, F511_38114, F511_20053, F511_41867, F511_08059, F511_46802, F511_31791, F511_03770, F511_40735, F511_23948, F511_35419,
F511_42798, F511_27999, F511_20523, F511_46814, F511_23893, F511_45042, F511_28939, F511_13158, F511_42636, F511_39451, F511_34773, F511_19747, F511_35328, F511_12494, F511_20925, F511_42335, F511_44166, F511_44835, F511_35835, F511_32490, F511_32294, F511_18228, F511_35851, F511_29653, F511_34871,
F511_44013, F511_19224, F511_41242, F511_27173, F511_36577, F511_17635, F511_06716, F511_10950, F511_26125, F511_26338, F511_16123, F511_37254, F511_05326, F511_09749, F511_45376, F511_45995, F511_11896, F511_19833, F511_30393, F511_34038, F511_33630, F511_37906, F511_12310, F511_36729, F511_33254,
F511_04611, F511_02118, F511_03426, F511_41337, F511_27800, F511_41050, F511_02098, F511_23628, F511_40219, F511_05385, F511_15370, F511_25318, F511_11886, F511_46235, F511_06424, F511_04658, F511_17695, F511_09713, F511_47006, F511_44365, F511_29391, F511_45528, F511_14967, F511_20117, F511_08813,
F511_35799, F511_35580, F511_29938, F511_47532, F511_06921, F511_12268, F511_24564, F511_22219, F511_14124, F511_47482, F511_34495, F511_17726, F511_14693, F511_33680, F511_47257, F511_38400, F511_37892, F511_43763, F511_16472, F511_26319, F511_37208, F511_37288, F511_32097, F511_32816, F511_14506,
F511_37839, F511_12915, F511_07878, F511_39973, F511_42620, F511_38045, F511_45168, F511_33776, F511_38771, F511_04555, F511_46675, F511_18307, F511_02347, F511_39927, F511_13435, F511_07545, F511_11892, F511_15167, F511_29603, F511_34951, F511_39231, F511_02423, F511_19774, F511_39353, F511_46744,
F511_33702, F511_43633, F511_21271, F511_07886, F511_43187, F511_32592, F511_33445, F511_21820, F511_45400, F511_27209, F511_16393, F511_30140, F511_36809, F511_45842, F511_17238, F511_31217, F511_02318, F511_40701, F511_22647, F511_42327, F511_37302, F511_12648, F511_17118, F511_30460, F511_37071,
F511_07947, F511_09006, F511_20588, F511_27617, F511_39609, F511_45188, F511_22613, F511_08104, F511_39772, F511_41676, F511_37515, F511_29296, F511_32489, F511_45025, F511_27979, F511_07763, F511_44541, F511_36569, F511_29020, F511_34865, F511_38728, F511_15260, F511_44815, F511_45479, F511_13835,
F511_03858, F511_37037, F511_44129, F511_39129, F511_11629, F511_42614, F511_22417, F511_37065, F511_45788, F511_02404, F511_12131, F511_24175, F511_36916, F511_05510, F511_33386, F511_24195, F511_39300, F511_32041, F511_07934, F511_21286, F511_44329, F511_19297, F511_32924, F511_30232, F511_43958,
F511_38363, F511_41315, F511_45184, F511_31284, F511_02539, F511_28670, F511_24291, F511_17685, F511_26913, F511_45319, F511_36862, F511_12326, F511_47061, F511_36600, F511_02416, F511_25270, F511_31270, F511_21565, F511_07637, F511_12506, F511_18870, F511_43643, F511_27529, F511_43347, F511_35113,
F511_30723, F511_22043, F511_34214, F511_22630, F511_09068, F511_20413, F511_46593, F511_29945, F511_27981, F511_36585, F511_37723, F511_42298, F511_24167, F511_41965, F511_35073, F511_28778, F511_23011, F511_21675, F511_34513, F511_40388, F511_43416, F511_34858, F511_22954, F511_43136, F511_10152,
F511_29647, F511_37638, F511_26985, F511_15044, F511_24527, F511_13429, F511_35018, F511_31532, F511_18778, F511_45382, F511_18540, F511_35845, F511_22297, F511_32812, F511_18678, F511_43052, F511_06628, F511_44887, F511_37148, F511_45332, F511_28142, F511_40821, F511_11226, F511_23891, F511_43860,
F511_44572, F511_24909, F511_47321, F511_45622
